EMBL GEMs Siccibacter turicensis LMG 23730: ATP-driven transport
Organism: Siccibacter turicensis LMG 23730
3 reactions and 13 genes.
The model file names no subsystems; reactions are grouped by the subsystem or pathway that their identifiers have in BiGG, VMH, KEGG or MetaCyc, so a group may be only a fragment of its pathway.

1. L-arginine transport via ABC system (ARGabc), EC 3.6.3.21
   ATP [cytosol] + H2O [cytosol] + L-Arginine [extracellular space] => ADP [cytosol] + L-Arginine [cytosol] + H+ [cytosol] + Phosphate [cytosol]
   Genes: (WP_024547447.1 and ACVBTP_RS09370 [WP_024547449_1] and ACVBTP_RS09375 [WP_024547450_1] and hisP [WP_024547451_1]) or (WP_024547765.1 and artM [WP_024547766_1] and artQ [WP_024547767_1] and WP_024547769.1)

2. L-lysine transport via ABC system (LYSabc), EC 3.6.3.21
   ATP [cytosol] + H2O [cytosol] + L-Lysine [extracellular space] => ADP [cytosol] + H+ [cytosol] + L-Lysine [cytosol] + Phosphate [cytosol]
   Genes: WP_024547447.1 and ACVBTP_RS09370 [WP_024547449_1] and ACVBTP_RS09375 [WP_024547450_1] and hisP [WP_024547451_1]

3. L-threonine transport via ABC system (THRabc)
   ATP [cytosol] + H2O [cytosol] + L-Threonine [extracellular space] => ADP [cytosol] + H+ [cytosol] + Phosphate [cytosol] + L-Threonine [cytosol]
   Genes: livG [WP_024548330_1] and WP_024550604.1 and livF [WP_024562389_1] and ACVBTP_RS02540 [WP_024562390_1] and livH [WP_029593351_1]

Genes: WP_024547447.1, ACVBTP_RS09370, ACVBTP_RS09375, hisP, WP_024547765.1, artM, artQ, WP_024547769.1, livG, WP_024550604.1, livF, ACVBTP_RS02540, livH